One subsystem of 16bestgem Ascophyllum nodosum MALE, a genome-scale metabolic model of Ascophyllum nodosum: 3 reactions and 20 genes.

1. Acetyl-CoA:acetyl-CoA C-acetyltransferase
   2 acetyl-CoA <-> acetoacetyl-CoA + coenzyme A  (cytosol)
   Genes: (A_nodosum_M_contig515_4_2) or (A_nodosum_M_contig809_7_2) or (A_nodosum_M_contig1156_9_4) or (A_nodosum_M_contig1058_44_2 and A_nodosum_M_contig4950_8_1) or (A_nodosum_M_contig1318_15_1) or (A_nodosum_M_contig305_1_4) or (A_nodosum_M_contig2161_6_1) or (A_nodosum_M_contig7071_1_1) or (A_nodosum_M_contig191_22_2)

2. (S)-3-Hydroxy-3-methylglutaryl-CoA acetoacetyl-CoA-lyase
   acetoacetyl-CoA + H2O + acetyl-CoA <-> H+ + coenzyme A + (S)-3-hydroxy-3-methylglutaryl-CoA  (cytosol)
   Genes: (A_nodosum_M_contig66_19_1) or (A_nodosum_M_contig83_28_2) or (A_nodosum_M_contig596_25_1) or (A_nodosum_M_contig83_28_2 and A_nodosum_M_contig596_25_1) or (A_nodosum_M_contig67_104_1 and A_nodosum_M_contig67_104_17 and A_nodosum_M_contig67_106_1 and A_nodosum_M_contig67_107_1 and A_nodosum_M_contig67_105_1)

3. (S)-3-Hydroxy-3-methylglutaryl-CoA acetoacetate-lyase
   (S)-3-hydroxy-3-methylglutaryl-CoA -> acetoacetate + acetyl-CoA  (cytosol)
   Genes: (A_nodosum_M_contig88_68_2) or (A_nodosum_M_contig18_42_2)

Genes: A_nodosum_M_contig515_4_2, A_nodosum_M_contig809_7_2, A_nodosum_M_contig1156_9_4, A_nodosum_M_contig1058_44_2, A_nodosum_M_contig4950_8_1, A_nodosum_M_contig1318_15_1, A_nodosum_M_contig305_1_4, A_nodosum_M_contig2161_6_1, A_nodosum_M_contig7071_1_1, A_nodosum_M_contig191_22_2, A_nodosum_M_contig88_68_2, A_nodosum_M_contig18_42_2, A_nodosum_M_contig66_19_1, A_nodosum_M_contig83_28_2, A_nodosum_M_contig596_25_1, A_nodosum_M_contig67_104_1, A_nodosum_M_contig67_104_17, A_nodosum_M_contig67_106_1, A_nodosum_M_contig67_107_1, A_nodosum_M_contig67_105_1

Subsystem: ketogenesis